MapMan bin: Chromatin organisation > histone chaperone activities
Species: Salvia bowleyana
Database: MapMan bin assignment (PLAZA 5.0)
Identifier: 12.2
Parent bin: Chromatin organisation
Child terms with annotated genes: Chromatin organisation > histone chaperone activities > CAF1 histone chaperone complex (5); Chromatin organisation > histone chaperone activities > FACT histone chaperone complex (4); Chromatin organisation > histone chaperone activities > HIRA histone chaperone complex (5); Chromatin organisation > histone chaperone activities > histone chaperone (ASF1) (3); Chromatin organisation > histone chaperone activities > histone chaperone (NASP) (2); Chromatin organisation > histone chaperone activities > histone chaperone (NAP) (3); Chromatin organisation > histone chaperone activities > histone chaperone (NRP) (1)

Chromatin organisation > histone chaperone activities > CAF1 histone chaperone complex (5):
SalBow5G1135, SalBow6G7087, SalBow1G5034, SalBow7G1692, SalBow1G5728

Chromatin organisation > histone chaperone activities > FACT histone chaperone complex (4):
- SalBow1G0468
- SalBow5G1230
- SalBow7G1041
- SalBow7G2750

Chromatin organisation > histone chaperone activities > HIRA histone chaperone complex (5):
SalBow2G2699, SalBow4G1475, SalBow6G4040, SalBow7G0800, SalBow7G2753

Chromatin organisation > histone chaperone activities > histone chaperone (ASF1) (3):
SalBow3G0108 SalBow3G0937 SalBow8G1948

Chromatin organisation > histone chaperone activities > histone chaperone (NASP) (2):
- SalBow1G0657
- SalBow1G3467

Chromatin organisation > histone chaperone activities > histone chaperone (NAP) (3):
SalBow6G0209, SalBow6G2162, SalBow6G5387

Chromatin organisation > histone chaperone activities > histone chaperone (NRP) (1):
- SalBow7G1407
